A KEGG organism pathway
Organism: Alicyclobacillus curvatus (Prokaryotes > Bacteria > Bacilli > Alicyclobacillus)
The steps and any description are KEGG's general ones. This genome's genes are matched to them by orthology.

Genes
* mfd (JZ785_17005): transcription-repair coupling factor [K03723; EC 5.6.2.4]
* uvrA (JZ785_15300): excinuclease ABC subunit UvrA [K03701]
* uvrB (JZ785_15305): excinuclease ABC subunit UvrB [K03702]
* uvrC (JZ785_05140): excinuclease ABC subunit UvrC [K03703]
* JZ785_06060: UvrD-helicase domain-containing protein [K03657; EC 5.6.2.4]
* JZ785_11975: UvrD-helicase domain-containing protein [K03657; EC 5.6.2.4]
* pcrA (JZ785_14475): DNA helicase PcrA [K03657; EC 5.6.2.4]
* JZ785_17540: UvrD-helicase domain-containing protein [K03657; EC 5.6.2.4]
* JZ785_24450: UvrD-helicase domain-containing protein [K03657; EC 5.6.2.4]
* polA (JZ785_24980): DNA polymerase I [K02335; EC 2.7.7.7]
* ligA (JZ785_14470): NAD-dependent DNA ligase LigA [K01972; EC 6.5.1.2]
* JZ785_06285: helicase-associated domain-containing protein [K10843; EC 5.6.2.4]

Name of this pathway: Nucleotide excision repair - Alicyclobacillus curvatus
KEGG pathway acur03420
Class: Genetic Information Processing > Replication and repair
